Organism: Mycolicibacterium helvum. Proteins placed by automatic annotation (unreviewed entries).

Other members. Genes: MHEL_06770 (A0A7I7SZE8), MHEL_06780 (A0A7I7T2L6), MHEL_17970 (A0A7I7T2N0), mbtF (MHEL_17960, A0A7I7T3U8), MHEL_20710 (A0A7I7T436), mbtK (MHEL_18120, A0A7I7T521)

Pathway: mycobactin biosynthesis (siderophore biosynthesis) in Mycolicibacterium helvum.
